Organism: Marchantia polymorpha
Source: MapMan bin assignment (PLAZA 5.0)

Genes assigned to this bin (4):
Mapoly0015s0008, Mapoly0046s0122, Mapoly0207s0001, Mapoly0221s0001

MapMan bin: Phytohormone action > gibberellin > biosynthesis > ent-copalyl diphosphate synthase
Identifier: 11.6.1.1
Parent bin: Phytohormone action > gibberellin > biosynthesis
